Pantothenate and CoA biosynthesis in Methanocaldococcus sp. (strain FS406-22)
Subsystem of Path2Models BMID000000140865, a genome-scale metabolic model of Methanocaldococcus sp. (strain FS406-22). It holds 12 reactions and 16 genes.
The model assigns no subsystems; reactions are grouped by the KEGG pathway of their KEGG reaction, so a group may be only a fragment of its pathway. Arrows are two-way because the pipeline did not curate directions.

1. pyruvate:pyruvate acetaldehydetransferase (decarboxylating) (MNXR392_i), EC 2.2.1.6, 4.1.3.18
   H(+) + 2 pyruvate <=> CO(2) + 2-acetyllactate  (intracellular)
   Genes: ilvN [MFS40622_0112] or MFS40622_RS01340 [MFS40622_0263] or MFS40622_RS07655 [MFS40622_1520] or MetaCyc_GI4H_114_MONOMER

2. 2,3-Dihydroxy-3-methylbutanoate:NADP+ oxidoreductase (isomerizing) (MNXR3145_i), EC 1.1.1.86
   H(+) + 2-acetyllactate + NADPH <=> NADP(+) + 2,3-dihydroxy-3-methylbutanoate  (intracellular)
   Genes: ilvC [MFS40622_0744] or MetaCyc_GI4H_751_MONOMER

3. 2,3-Dihydroxy-3-methylbutanoate hydro-lyase (MNXR1535_i), EC 4.2.1.9
   2,3-dihydroxy-3-methylbutanoate <=> H2O + 3-methyl-2-oxobutanoate  (intracellular)
   Genes: ilvD [MFS40622_0655] or MetaCyc_GI4H_662_MONOMER

4. L-Valine:2-oxoglutarate aminotransferase (MNXR32586_i), EC 2.6.1.42, 2.6.1.6
   3-methyl-2-oxobutanoate + L-glutamate <=> L-valine zwitterion + 2-oxoglutarate  (intracellular)
   Genes: ilvE [MFS40622_1623] or MetaCyc_GI4H_1663_MONOMER

5. N-[(R)-4'-Phosphopantothenoyl]-L-cysteine carboxy-lyase (MNXR4382_i), EC 4.1.1.36
   H(+) + N-[(R)-4-phosphonatopantothenoyl]-L-cysteinate <=> CO(2) + D-pantetheine 4'-phosphate  (intracellular)
   Genes: coaBC [MFS40622_1246] or MetaCyc_GI4H_1272_MONOMER

6. ATP:pantetheine-4'-phosphate adenylyltransferase (MNXR4514_i), EC 2.7.7.3
   H(+) + ATP + D-pantetheine 4'-phosphate <=> diphosphate(3-) + 3'-dephospho-CoA(2-)  (intracellular)
   Genes: MFS40622_RS08265 [MFS40622_1647] or MetaCyc_GI4H_1687_MONOMER

7. Dephospho-CoA nucleotidohydrolase (MNXR1773_i), EC 3.6.1.9
   H2O + 3'-dephospho-CoA(2-) <=> 2 H(+) + AMP + D-pantetheine 4'-phosphate  (intracellular)
   Genes: MFS40622_RS08265 [MFS40622_1647]

8. ATP:dephospho-CoA 3'-phosphotransferase (MNXR1772_i), EC 2.7.1.24
   H(+) + CoA + ADP <=> ATP + 3'-dephospho-CoA(2-)  (intracellular)

9. (R)-4'-Phosphopantothenate:L-cysteine ligase (MNXR4401_i), EC 6.3.2.5
   H(+) + diphosphate(3-) + AMP + N-[(R)-4-phosphonatopantothenoyl]-L-cysteinate <=> ATP + (R)-4'-phosphopantothenate + L-cysteine zwitterion  (intracellular)
   Genes: coaBC [MFS40622_1246]

10. (R)-4'-Phosphopantothenate:L-cysteine ligase (MNXR4400_i), EC 6.3.2.5
   (R)-4'-phosphopantothenate + L-cysteine zwitterion + CTP(3-) <=> H(+) + diphosphate(3-) + CMP + N-[(R)-4-phosphonatopantothenoyl]-L-cysteinate  (intracellular)
   Genes: coaBC [MFS40622_1246] or MetaCyc_GI4H_1272_MONOMER

11. (R)-4-phosphopantoate:beta-alanine ligase (AMP-forming) (MNXR9115_i), EC 6.3.2.36
   H(+) + diphosphate(3-) + AMP + (R)-4'-phosphopantothenate <=> beta-alanine zwitterion + (R)-4-phosphonatopantoate + ATP  (intracellular)
   Genes: MFS40622_RS00090 [MFS40622_0017]

12. ATP:(R)-pantoate 4-phosphotransferase (MNXR9106_i), EC 2.7.1.169
   H(+) + (R)-4-phosphonatopantoate + ADP <=> ATP + (R)-pantoate  (intracellular)
   Genes: MFS40622_RS05100 [MFS40622_1020]

Genes: ilvE, MetaCyc_GI4H_1663_MONOMER, ilvD, MetaCyc_GI4H_662_MONOMER, ilvN, MFS40622_RS01340, MFS40622_RS07655, MetaCyc_GI4H_114_MONOMER, coaBC, MetaCyc_GI4H_1272_MONOMER, ilvC, MetaCyc_GI4H_751_MONOMER, MFS40622_RS08265, MetaCyc_GI4H_1687_MONOMER, MFS40622_RS00090, MFS40622_RS05100